# Protein biosynthesis > ribosome biogenesis > rRNA biosynthesis > ITS2 rRNA removal > polynucleotide kinase (GRC3)

Organism: Davidia involucrata
Source: MapMan bin assignment (PLAZA 5.0)

Genes assigned to this bin (2):
- Dinv07986
- Dinv13115

Identifier: 17.1.1.9.2
Parent bin: Protein biosynthesis > ribosome biogenesis > rRNA biosynthesis > ITS2 rRNA removal
